Isopentenyl diphosphate biosynthesis via DXP pathway in Rhodopirellula maiorica SM1

Class: Isoprenoid biosynthesis. Proteins placed by automatic annotation (unreviewed entries).

Sub-pathway: isopentenyl diphosphate from 1-deoxy-D-xylulose 5-phosphate
Step 1 of 6: 1-deoxy-D-xylulose-5-phosphate reductoisomerase (EC 1.1.1.267). Genes: dxr (RMSM_01767, M5S0X4)
  2-C-methyl-D-erythritol 4-phosphate + NADP(+) = 1-deoxy-D-xylulose 5-phosphate + NADPH + H(+) [RHEA:13717]
Step 2 of 6: 2-C-methyl-D-erythritol 4-phosphate cytidylyltransferase (EC 2.7.7.60). Genes: ispD (RMSM_06702, M5RQY7)
  2-C-methyl-D-erythritol 4-phosphate + CTP + H(+) = 4-CDP-2-C-methyl-D-erythritol + diphosphate [RHEA:13429]
Step 3 of 6: 4-(cytidine 5'-diphospho)-2-C-methyl-D-erythritol kinase (EC 2.7.1.148). Genes: ispE (RMSM_06928, M5R9I0)
  4-CDP-2-C-methyl-D-erythritol + ATP = 4-CDP-2-C-methyl-D-erythritol 2-phosphate + ADP + H(+) [RHEA:18437]
Step 4 of 6: 2-C-methyl-D-erythritol 2,4-cyclodiphosphate synthase (EC 4.6.1.12). Genes: ispF (RMSM_02120, M5RNT1)
  4-CDP-2-C-methyl-D-erythritol 2-phosphate = 2-C-methyl-D-erythritol 2,4-cyclic diphosphate + CMP [RHEA:23864]
Step 5 of 6: (E)-4-hydroxy-3-methylbut-2-enyl-diphosphate synthase (flavodoxin) (EC 1.17.7.3). Genes: ispG (RMSM_05895, M5RDN4)
  (2E)-4-hydroxy-3-methylbut-2-enyl diphosphate + oxidized [flavodoxin] + H2O + 2 H(+) = 2-C-methyl-D-erythritol 2,4-cyclic diphosphate + reduced [flavodoxin] [RHEA:43604]
Step 6 of 6: 4-hydroxy-3-methylbut-2-enyl diphosphate reductase (EC 1.17.7.4). Genes: ispH (RMSM_04466, M5RT95)
  isopentenyl diphosphate + 2 oxidized [2Fe-2S]-[ferredoxin] + H2O = (2E)-4-hydroxy-3-methylbut-2-enyl diphosphate + 2 reduced [2Fe-2S]-[ferredoxin] + 2 H(+) [RHEA:24488]
  dimethylallyl diphosphate + 2 oxidized [2Fe-2S]-[ferredoxin] + H2O = (2E)-4-hydroxy-3-methylbut-2-enyl diphosphate + 2 reduced [2Fe-2S]-[ferredoxin] + 2 H(+) [RHEA:24825]
Step 6 of 6: 4-hydroxy-3-methylbut-2-enyl diphosphate reductase (EC 1.17.7.4). Genes: ispH (RMSM_04679, M5RG69)
  dimethylallyl diphosphate + 2 oxidized [2Fe-2S]-[ferredoxin] + H2O = (2E)-4-hydroxy-3-methylbut-2-enyl diphosphate + 2 reduced [2Fe-2S]-[ferredoxin] + 2 H(+) [RHEA:24825]
  isopentenyl diphosphate + 2 oxidized [2Fe-2S]-[ferredoxin] + H2O = (2E)-4-hydroxy-3-methylbut-2-enyl diphosphate + 2 reduced [2Fe-2S]-[ferredoxin] + 2 H(+) [RHEA:24488]
